1-deoxy-D-xylulose 5-phosphate biosynthesis in Halorhodospira halophila SL1

Class: Metabolic intermediate biosynthesis. Proteins placed by automatic annotation (unreviewed entries).

Sub-pathway: 1-deoxy-D-xylulose 5-phosphate from D-glyceraldehyde 3-phosphate and pyruvate
Step 1 of 1: 1-deoxy-D-xylulose-5-phosphate synthase (EC 2.2.1.7). Genes: dxs (Hhal_0983, A1WVP7)
  D-glyceraldehyde 3-phosphate + pyruvate + H(+) = 1-deoxy-D-xylulose 5-phosphate + CO2 [RHEA:12605]
